Folate biosynthesis - Microplitis demolitor
KEGG pathway mdl00790
Organism: Microplitis demolitor (Eukaryotes > Animals > Insects > Hymenoptera)
The steps and any description are KEGG's general ones. This genome's genes are matched to them by orthology.
Class: Metabolism > Metabolism of cofactors and vitamins

## Tetrahydrobiopterin biosynthesis, GTP => BH4 (module M00842, complete in this genome)
1) GTP => Formamidopyrimidine nucleoside triphosphate. GTP + H2O <=> Formamidopyrimidine nucleoside triphosphate (R00428, EC 3.5.4.16). Catalysed by GTP cyclohydrolase IA: Pu (106693479).
2) Formamidopyrimidine nucleoside triphosphate => 2,5-Diaminopyrimidine nucleoside triphosphate. Formamidopyrimidine nucleoside triphosphate + H2O <=> 2,5-Diaminopyrimidine nucleoside triphosphate + Formate (R05046, EC 3.5.4.16). Catalysed by GTP cyclohydrolase IA: Pu.
3) 2,5-Diaminopyrimidine nucleoside triphosphate <=> 2,5-Diamino-6-(5'-triphosphoryl-3',4'-trihydroxy-2'-oxopentyl)-amino-4-oxopyrimidine (R05048, EC 3.5.4.16). Catalysed by GTP cyclohydrolase IA: Pu.
4) 2,5-Diamino-6-(5'-triphosphoryl-3',4'-trihydroxy-2'-oxopentyl)-amino-4-oxopyrimidine => 7,8-Dihydroneopterin 3'-triphosphate. 7,8-Dihydroneopterin 3'-triphosphate + H2O <=> 2,5-Diamino-6-(5'-triphosphoryl-3',4'-trihydroxy-2'-oxopentyl)-amino-4-oxopyrimidine (R04639, EC 3.5.4.16). Catalysed by GTP cyclohydrolase IA: Pu.
5) 7,8-Dihydroneopterin 3'-triphosphate => 6-Pyruvoyltetrahydropterin. 7,8-Dihydroneopterin 3'-triphosphate <=> 6-Pyruvoyltetrahydropterin + Triphosphate (R04286, EC 4.2.3.12). Catalysed by 6-pyruvoyltetrahydropterin/6-carboxytetrahydropterin synthase: purple (103579182).
6) 6-Pyruvoyltetrahydropterin => Tetrahydrobiopterin. Tetrahydrobiopterin + 2 NADP+ <=> 6-Pyruvoyltetrahydropterin + 2 NADPH + 2 H+ (R08208, EC 1.1.1.153). Catalysed by sepiapterin reductase: Sptr (103576462).

## Molybdenum cofactor biosynthesis, GTP => molybdenum cofactor (module M00880, complete in this genome)
1) GTP => (8S)-3',8-Cyclo-7,8-dihydroguanosine 5'-triphosphate. GTP + S-Adenosyl-L-methionine + Reduced acceptor <=> (8S)-3',8-Cyclo-7,8-dihydroguanosine 5'-triphosphate + 5'-Deoxyadenosine + L-Methionine + Acceptor (R09394, EC 4.1.99.22). Catalysed by GTP 3',8-cyclase / cyclic pyranopterin monophosphate synthase: Mocs1 (103574117).
2) (8S)-3',8-Cyclo-7,8-dihydroguanosine 5'-triphosphate => Precursor Z. (8S)-3',8-Cyclo-7,8-dihydroguanosine 5'-triphosphate + H2O <=> Precursor Z + Diphosphate (R11372, EC 4.6.1.17). Catalysed by GTP 3',8-cyclase / cyclic pyranopterin monophosphate synthase: Mocs1.
3) Precursor Z => Molybdopterin. Precursor Z + 2 Thiocarboxy-[sulfur-carrier protein] <=> Molybdopterin + 2 Sulfur-carrier protein (R09395, EC 2.8.1.12). Catalysed by molybdopterin synthase catalytic subunit: 103576706.
4) Molybdopterin => Adenylated molybdopterin. ATP + Molybdopterin <=> Diphosphate + Adenylated molybdopterin (R09726, EC 2.7.7.75). Catalysed by gephyrin: cin (106693387).
5) Adenylated molybdopterin => Molybdoenzyme molybdenum cofactor. Adenylated molybdopterin + Molybdate <=> Molybdoenzyme molybdenum cofactor + AMP + H2O (R09735, EC 2.10.1.1). Catalysed by gephyrin: cin.

## Tetrahydrofolate biosynthesis, GTP => THF (module M00126, partly present)
1) GTP => Formamidopyrimidine nucleoside triphosphate. Reaction R00428 (Pu), as in step 1 of module M00842.
2) Formamidopyrimidine nucleoside triphosphate => 2,5-Diaminopyrimidine nucleoside triphosphate. Reaction R05046 (Pu), as in step 2 of module M00842.
3) 2,5-Diaminopyrimidine nucleoside triphosphate => 2,5-Diamino-6-(5'-triphosphoryl-3',4'-trihydroxy-2'-oxopentyl)-amino-4-oxopyrimidine. Reaction R05048 (Pu), as in step 3 of module M00842.
4) 2,5-Diamino-6-(5'-triphosphoryl-3',4'-trihydroxy-2'-oxopentyl)-amino-4-oxopyrimidine => 7,8-Dihydroneopterin 3'-triphosphate. Reaction R04639 (Pu), as in step 4 of module M00842.
5) 7,8-Dihydroneopterin 3'-triphosphate => Dihydroneopterin phosphate. Reaction R04638. No gene is listed for this step.
6) Dihydroneopterin phosphate => 7,8-Dihydroneopterin. Reaction R04621. No gene is listed for this step.
- Alternative to steps 5-6: 7,8-Dihydroneopterin 3'-triphosphate => 7,8-Dihydroneopterin. 7,8-Dihydroneopterin 3'-triphosphate + 3 H2O <=> 7,8-Dihydroneopterin + 3 Orthophosphate (R04620, EC 3.1.3.1). Catalysed by alkaline phosphatase: 103568959, 103572200, 103572699, 106693192.
7) 7,8-Dihydroneopterin => 6-(Hydroxymethyl)-7,8-dihydropterin. Reaction R03504. No gene is listed for this step.
8) 6-(Hydroxymethyl)-7,8-dihydropterin => 6-Hydroxymethyl-7,8-dihydropterin diphosphate. Reaction R03503. No gene is listed for this step.
9) From the product of step 7: 6-(Hydroxymethyl)-7,8-dihydropterin => Dihydropteroate. Reaction R03066. No gene is listed for this step.
10) From the product of step 8: 6-Hydroxymethyl-7,8-dihydropterin diphosphate => Dihydropteroate. Reaction R03067. No gene is listed for this step.
11) Dihydropteroate => Dihydrofolate. ATP + Dihydropteroate + L-Glutamate <=> ADP + Orthophosphate + Dihydrofolate (R02237, EC 6.3.2.17). Catalysed by folylpolyglutamate synthase: Fpgs1 (103577819).
12) Dihydrofolate <=> Tetrahydrofolate. Tetrahydrofolate + NAD+ <=> Dihydrofolate + NADH + H+ (R00936, EC 1.5.1.3). Catalysed by dihydrofolate reductase: Dhfr (103574305). Alternatively: Tetrahydrofolate + NADP+ <=> Dihydrofolate + NADPH + H+ (R00939, EC 1.5.1.3). Catalysed by dihydrofolate reductase: Dhfr.

## Further reactions
- 7,8-Dihydroneopterin 3'-triphosphate => 6-Carboxy-5,6,7,8-tetrahydropterin. 7,8-Dihydroneopterin 3'-triphosphate + H2O <=> 6-Carboxy-5,6,7,8-tetrahydropterin + Acetaldehyde + Triphosphate (R09959, EC 4.1.2.50). Catalysed by 6-pyruvoyltetrahydropterin/6-carboxytetrahydropterin synthase: purple.
- Dihydrofolate <=> Folate. Dihydrofolate + NAD+ <=> Folate + NADH + H+ (R02235, EC 1.5.1.3). Catalysed by dihydrofolate reductase: Dhfr.
- Folate => Tetrahydrofolate. Tetrahydrofolate + 2 NAD+ <=> Folate + 2 NADH + 2 H+ (R00937, EC 1.5.1.3). Catalysed by dihydrofolate reductase: Dhfr.
- Tetrahydrofolate <=> THF-L-glutamate. ATP + Tetrahydrofolate + L-Glutamate <=> ADP + Orthophosphate + THF-L-glutamate (R00942, EC 6.3.2.17). Catalysed by folylpolyglutamate synthase: Fpgs1.
- Folate => Tetrahydrofolate. Tetrahydrofolate + 2 NADP+ <=> Folate + 2 NADPH + 2 H+ (R00940, EC 1.5.1.3). Catalysed by dihydrofolate reductase: Dhfr.
- Dihydrofolate <=> Folate. Dihydrofolate + NADP+ <=> Folate + NADPH + H+ (R02236, EC 1.5.1.3). Catalysed by dihydrofolate reductase: Dhfr.
- 6-Pyruvoyltetrahydropterin => 6-Lactoyl-5,6,7,8-tetrahydropterin. 6-Lactoyl-5,6,7,8-tetrahydropterin + NADP+ <=> 6-Pyruvoyltetrahydropterin + NADPH + H+ (R04285, EC 1.1.1.21). Catalysed by aldehyde reductase: 103572775, 103572779.
- 6-Lactoyl-5,6,7,8-tetrahydropterin => Tetrahydrobiopterin. Tetrahydrobiopterin + NADP+ <=> 6-Lactoyl-5,6,7,8-tetrahydropterin + NADPH + H+ (R01813, EC 1.1.1.153). Catalysed by sepiapterin reductase: Sptr.
- Tetrahydrobiopterin => 4a-Hydroxytetrahydrobiopterin. L-Phenylalanine + Tetrahydrobiopterin + Oxygen <=> L-Tyrosine + 4a-Hydroxytetrahydrobiopterin (R07211, EC 1.14.16.1). Catalysed by phenylalanine-4-hydroxylase: Hn (103569754).
- 4a-Hydroxytetrahydrobiopterin => Dihydrobiopterin. 4a-Hydroxytetrahydrobiopterin <=> Dihydrobiopterin + H2O (R04734, EC 4.2.1.96). Catalysed by 4a-hydroxytetrahydrobiopterin dehydratase: Pcd (103571652).
- Dihydrobiopterin <=> Tetrahydrobiopterin. Dihydrobiopterin + NADH + H+ <=> Tetrahydrobiopterin + NAD+ (R01793, EC 1.5.1.34). Catalysed by dihydropteridine reductase: Dhpr (103580863).
- Tetrahydrobiopterin => 4a-Hydroxytetrahydrobiopterin. L-Tyrosine + Tetrahydrobiopterin + Oxygen <=> 3,4-Dihydroxy-L-phenylalanine + 4a-Hydroxytetrahydrobiopterin (R07212, EC 1.14.16.2). Catalysed by tyrosine 3-monooxygenase: ple (103574339).
- Tetrahydrobiopterin => 4a-Hydroxytetrahydrobiopterin. L-Tryptophan + Tetrahydrobiopterin + Oxygen <=> 5-Hydroxy-L-tryptophan + 4a-Hydroxytetrahydrobiopterin (R07213, EC 1.14.16.4). Catalysed by tryptophan 5-monooxygenase: Trhn (103579283).
- Dihydrobiopterin <=> Tetrahydrobiopterin. Dihydrobiopterin + NADPH + H+ <=> Tetrahydrobiopterin + NADP+ (R01794, EC 1.5.1.34). Catalysed by dihydropteridine reductase: Dhpr.
- 7,8-Dihydrobiopterin => Tetrahydrobiopterin. Tetrahydrobiopterin + NADP+ <=> 7,8-Dihydrobiopterin + NADPH + H+ (R11765, EC 1.5.1.3). Catalysed by dihydrofolate reductase: Dhfr.
- Sepiapterin => 7,8-Dihydrobiopterin. 7,8-Dihydrobiopterin + NADP+ <=> Sepiapterin + NADPH + H+ (R02975, EC 1.1.1.153). Catalysed by sepiapterin reductase: Sptr.
- 6-Pyruvoyltetrahydropterin => 6-(1'-Hydroxy-2'-oxopropyl)-tetrahydropterin. 6-(1'-Hydroxy-2'-oxopropyl)-tetrahydropterin + NADP+ <=> 6-Pyruvoyltetrahydropterin + NADPH + H+ (R11763, EC 1.1.1.153). Catalysed by sepiapterin reductase: Sptr.
- 6-(1'-Hydroxy-2'-oxopropyl)-tetrahydropterin => Tetrahydrobiopterin. Tetrahydrobiopterin + NADP+ <=> 6-(1'-Hydroxy-2'-oxopropyl)-tetrahydropterin + NADPH + H+ (R11764, EC 1.1.1.21). Catalysed by aldehyde reductase: 103572775, 103572779.
- Molybdoenzyme molybdenum cofactor => Thio-molybdenum cofactor. Molybdoenzyme molybdenum cofactor + L-Cysteine + Reduced acceptor + H+ <=> Thio-molybdenum cofactor + L-Alanine + H2O + Acceptor (R11583, EC 2.8.1.9). Catalysed by molybdenum cofactor sulfurtransferase: mal (103570737).
- THF-polyglutamate <=> THF-polyglutamate. ATP + THF-polyglutamate(n) + L-Glutamate <=> ADP + Orthophosphate + THF-polyglutamate(n+1) (R04241, EC 6.3.2.17). Catalysed by folylpolyglutamate synthase: Fpgs1.
- THF-polyglutamate => Tetrahydrofolate. THF-polyglutamate + (n-1) H2O <=> Tetrahydrofolate + (n-1) L-Glutamate (R04242, EC 3.4.19.9). Catalysed by gamma-glutamyl hydrolase: 103569120.

## Modules complete in this genome
- Tetrahydrobiopterin biosynthesis, GTP => BH4 (M00842)
- Molybdenum cofactor biosynthesis, GTP => molybdenum cofactor (M00880)
